Pathway: Valine, leucine and isoleucine biosynthesis - Alloalcanivorax venustensis
KEGG pathway avj00290
Organism: Alloalcanivorax venustensis (Prokaryotes > Bacteria > other Gammaproteobacteria > Alloalcanivorax)
Genes are placed on KEGG's reference pathway by orthology. The organism may not use every step.
Only part of this genome's gene assignments is listed here.
Class: Metabolism > Amino acid metabolism

## Reactions
  Pyruvate => (S)-2-Acetolactate. (S)-2-Acetolactate + CO2 <=> 2 Pyruvate (R00226, EC 2.2.1.6). Catalysed by acetolactate synthase I/III small subunit: ilvN (ACMG4O_15565).
  2-Oxobutanoate => (S)-2-Aceto-2-hydroxybutanoate. Pyruvate + 2-Oxobutanoate <=> (S)-2-Aceto-2-hydroxybutanoate + CO2 (R08648, EC 2.2.1.6). Catalysed by acetolactate synthase I/III small subunit: ilvN.
  L-Threonine => 2-Oxobutanoate. L-Threonine <=> 2-Oxobutanoate + Ammonia (R00996, EC 4.3.1.19). Catalysed by threonine dehydratase: ilvA (ACMG4O_02015).
  D-erythro-3-Methylmalate => 2-Oxobutanoate. 2-Oxobutanoate + CO2 + NADH + H+ <=> D-erythro-3-Methylmalate + NAD+ (R00994, EC 1.1.1.85). Catalysed by 3-isopropylmalate dehydrogenase: leuB (ACMG4O_10405).
  (2R,3S)-3-Isopropylmalate <=> (2S)-2-Isopropyl-3-oxosuccinate. (2R,3S)-3-Isopropylmalate + NAD+ <=> (2S)-2-Isopropyl-3-oxosuccinate + NADH + H+ (R04426, EC 1.1.1.85). Catalysed by 3-isopropylmalate dehydrogenase: leuB.

## Modules complete in this genome
  Isoleucine biosynthesis, threonine => 2-oxobutanoate => isoleucine (M00570)
